UDP-N-acetyl-D-glucosamine biosynthesis I in Fragilariopsis cylindrus
Subsystem of 16bestgem Fragilariopsis cylindrus, a genome-scale metabolic model of Fragilariopsis cylindrus. It holds 3 reactions and 14 genes.

1. putative UDP-N-acetylglucosamine diphosphorylase
   UTP + N-acetyl-α-D-glucosamine 1-phosphate + H+ → UDP-N-acetyl-α-D-glucosamine + diphosphate  (cytosol)
   Genes: (FRACYDRAFT_211962) or (FRACYDRAFT_209086) or (FRACYDRAFT_237242) or (FRACYDRAFT_160645) or (FRACYDRAFT_237242 and FRACYDRAFT_211962) or (FRACYDRAFT_191461)

2. putative glucose-6-phosphate isomerase
   α-D-glucose 6-phosphate ⇌ β-D-fructofuranose 6-phosphate  (cytosol)
   Genes: (FRACYDRAFT_274454 and FRACYDRAFT_291634) or (FRACYDRAFT_139522) or (FRACYDRAFT_240160 and FRACYDRAFT_235074) or (FRACYDRAFT_240160 and FRACYDRAFT_274454 and FRACYDRAFT_291634 and FRACYDRAFT_235074) or (FRACYDRAFT_274454) or (FRACYDRAFT_235074) or (FRACYDRAFT_291634) or (FRACYDRAFT_186177)

3. putative glutamine--fructose-6-phosphate transaminase
   β-D-fructofuranose 6-phosphate + L-glutamine ⇌ D-glucosamine 6-phosphate + L-glutamate  (cytosol)
   Genes: (FRACYDRAFT_186746) or (FRACYDRAFT_165914) or (FRACYDRAFT_207790)